Pathway: Taurine and hypotaurine metabolism - Marivirga salinarum
KEGG pathway msaa00430
Organism: Marivirga salinarum (Prokaryotes > Bacteria > Bacteroidota > Marivirga)
The steps and any description are KEGG's general ones. This genome's genes are matched to them by orthology.
Only part of this genome's gene assignments is listed here.
Class: Metabolism > Metabolism of other amino acids

## Reactions
- Taurine => 5-L-Glutamyl-taurine. (5-L-Glutamyl)-peptide + Taurine <=> Peptide + 5-L-Glutamyl-taurine (R01687, EC 2.3.2.2). Catalysed by gamma-glutamyltranspeptidase / glutathione hydrolase: ggt (QYS49_12990).
